One subsystem of Zymoseptoria_brevis_gca_000966595.ASM96659v1-M-810.5470989025156 (icakin/zt-temperature-prothioconazole), a genome-scale metabolic model of Zymoseptoria brevis: 3 reactions and 3 genes.
The model file names no subsystems; reactions are grouped by the subsystem or pathway that their identifiers have in BiGG, VMH, KEGG or MetaCyc, so a group may be only a fragment of its pathway.

reaction | equation | compartment | EC | gene rule | PMID
D-Fructose 6-phosphate:D-glyceraldehyde-3-phosphate glycolaldehyde transferase (2.2.1.1) | D-erythrose 4-phosphate(2-) + D-xylulose 5-phosphate <-> beta-D-fructofuranose 6-phosphate(2-) + D-glyceraldehyde 3-phosphate(2-) | cytosol | 2.2.1.1 | KJX96608 | -
sedoheptulose 1.7-bisphosphate D-glyceraldehyde-3-phosphate-lyase (4.1.2.13) | glycerone phosphate + D-erythrose 4-phosphate(2-) <-> sedoheptulose 1,7-bisphosphate(4-) | cytosol | 4.1.2.13 | KJY01647 | -
Sedoheptulose 1.7-bisphosphate 1-phosphohydrolase (3.1.3.11|3.1.3.37) | H2O + sedoheptulose 1,7-bisphosphate(4-) -> phosphate + sedoheptulose 7-phosphate(2-) | cytosol | 3.1.3.11, 3.1.3.37 | KJX93950 | -

Subsystem: Carbon fixation in photosynthetic organisms